L-alanine degradation via transaminase pathway in Pampusana beccarii

Class: Amino-acid degradation. Proteins placed by automatic annotation (unreviewed entries).

Sub-pathway: pyruvate from L-alanine
Step 1 of 1: alanine transaminase (EC 2.6.1.2). Genes: Gpt2_0 (ALOBEC_R07284, A0A7L4FE32), Gpt2_1 (ALOBEC_R14469, A0A7L4FKR2)
  L-alanine + 2-oxoglutarate = pyruvate + L-glutamate [RHEA:19453]
